Clusters of the STRING functional association network
Organism: Aegilops tauschii

Mixed, incl. LysM domain receptor kinase CERK1/LYK3-like, and PAN-like domain: A0A452XJW5 (Receptor-like serine/threonine-protein kinase); A0A453DNS7 (Protein kinase domain-containing protein); A0A453FFG6 (Uncharacterized protein); A0A453JHH1 (Receptor-like serine/threonine-protein kinase); A0A453JQ83 (Uncharacterized protein); A0A453PZF2 (Protein kinase domain-containing protein); A0A453TAB6 (Receptor-like serine/threonine-protein kinase)
Mixed, incl. Malectin-like domain, and Proline-rich receptor-like protein kinase PERK1-13-like: A0A452ZLJ4 (Protein kinase domain-containing protein); A0A453D3A1 (Receptor-like serine/threonine-protein kinase); A0A453DBK6 (Uncharacterized protein); A0A453DBP9 (Receptor-like serine/threonine-protein kinase); A0A453FRN2 (Protein kinase domain-containing protein); A0A453MFP3 (Protein kinase domain-containing protein); A0A453MIM5 (Protein kinase domain-containing protein); A0A453MNJ9 (Protein kinase domain-containing protein); A0A453QM36 (Protein kinase domain-containing protein); A0A453RG54 (Protein kinase domain-containing protein); A0A453T1S0 (Protein kinase domain-containing protein)
Proline-rich receptor-like protein kinase PERK1-13-like, and Malectin-like domain: A0A452ZLJ4 (Protein kinase domain-containing protein); A0A453DBP9 (Receptor-like serine/threonine-protein kinase); A0A453MNJ9 (Protein kinase domain-containing protein); A0A453QM36 (Protein kinase domain-containing protein); A0A453RG54 (Protein kinase domain-containing protein)
Mixed, incl. Regulation of meristem growth, and Detection of bacterium: A0A452XMZ4 (PPM-type phosphatase domain-containing protein); A0A453CYX4 (Protein kinase domain-containing protein); A0A453GE49 (Protein kinase domain-containing protein); A0A453GEX0 (Protein kinase domain-containing protein); A0A453GYK2 (Protein kinase domain-containing protein); A0A453JNG8 (Protein kinase domain-containing protein); A0A453M6K8 (Uncharacterized protein); A0A453MNQ1 (Protein kinase domain-containing protein); A0A453P0R4 (LRRNT_2 domain-containing protein); A0A453PAX3 (PPM-type phosphatase domain-containing protein); A0A453T8X8 (Protein kinase domain-containing protein)
Phloem development, and Specification of plant organ number: A0A453GE49 (Protein kinase domain-containing protein); A0A453M6K8 (Uncharacterized protein); A0A453P0R4 (LRRNT_2 domain-containing protein); A0A453PAX3 (PPM-type phosphatase domain-containing protein); A0A453T8X8 (Protein kinase domain-containing protein)
Mixed, incl. Legume lectin, beta chain, Mn/Ca-binding site, and Detection of hormone stimulus: A0A452Y4A7 (Protein kinase domain-containing protein); A0A453AA10 (Protein kinase domain-containing protein); A0A453AEH1 (Protein kinase domain-containing protein); A0A453CDK7 (Protein kinase domain-containing protein); A0A453FP46 (Protein kinase domain-containing protein); A0A453P389 (Protein kinase domain-containing protein); A0A453SFC7 (Receptor-like serine/threonine-protein kinase)
Mixed, incl. Lysin motif, and Detection of bacterium: A0A452XMQ1 (Protein kinase domain-containing protein); A0A452YYW9 (Protein kinase domain-containing protein); A0A453CYW1 (LRRNT_2 domain-containing protein); A0A453J2N7 (Uncharacterized protein); A0A453LJP1 (Uncharacterized protein); A0A453QA77 (Protein kinase domain-containing protein)
Mixed, incl. Regulation of response to oxidative stress, and AGC-kinase, C-terminal: A0A452XQX7 (Protein kinase domain-containing protein); A0A452XW52 (Protein kinase domain-containing protein); A0A453MS63 (Protein kinase domain-containing protein); A0A453PZL7 (Protein kinase domain-containing protein); A0A453RJE6 (Uncharacterized protein)
Mixed, incl. Receptor-like protein kinase FERONIA-like, and Divergent subfamily of APPLE domains: A0A453DBI2 (Receptor-like serine/threonine-protein kinase); A0A453I5S3 (Protein kinase domain-containing protein); A0A453J5C4 (PMD domain-containing protein); A0A453JEW1 (Uncharacterized protein); A0A453KYW0 (Uncharacterized protein); A0A453T114 (Receptor-like serine/threonine-protein kinase)
Mixed, incl. Divergent subfamily of APPLE domains, and Legume lectin, beta chain, Mn/Ca-binding site: A0A452XI07 (Uncharacterized protein); A0A452XZD5 (Receptor-like serine/threonine-protein kinase); A0A452ZI63 (Receptor-like serine/threonine-protein kinase); A0A452ZUI5 (Protein kinase domain-containing protein); A0A453AKX1 (Protein kinase domain-containing protein); A0A453ATC2 (Protein kinase domain-containing protein); A0A453CF81 (Receptor-like serine/threonine-protein kinase); A0A453CI95 (Protein kinase domain-containing protein); A0A453DC09 (Receptor-like serine/threonine-protein kinase); A0A453DJX9 (Protein kinase domain-containing protein); A0A453DJY9 (Protein kinase domain-containing protein); A0A453EKY2 (Protein kinase domain-containing protein); A0A453GVQ5 (Protein kinase domain-containing protein); A0A453GZH1 (Uncharacterized protein); A0A453H3Z3 (Receptor-like serine/threonine-protein kinase); A0A453HKW0 (Protein kinase domain-containing protein); A0A453IG18 (Receptor-like serine/threonine-protein kinase); A0A453JEZ5 (Protein kinase domain-containing protein); A0A453JFU6 (Protein kinase domain-containing protein); A0A453JGQ3 (Uncharacterized protein); A0A453JIY7 (Uncharacterized protein); A0A453LN14 (Receptor-like serine/threonine-protein kinase); A0A453LN58 (Protein kinase domain-containing protein); A0A453LYE0 (Uncharacterized protein); A0A453M3J8 (Protein kinase domain-containing protein); A0A453M4L0 (Uncharacterized protein); A0A453MA96 (Protein kinase domain-containing protein); A0A453MHA7 (Protein kinase domain-containing protein); A0A453MI26 (Uncharacterized protein); A0A453MPD2 (Uncharacterized protein); A0A453MUM4 (Uncharacterized protein); A0A453MZF5 (Uncharacterized protein); A0A453NCW5 (Protein kinase domain-containing protein); A0A453Q648 (Protein kinase domain-containing protein); A0A453QD19 (Protein kinase domain-containing protein); A0A453QHW5 (Uncharacterized protein); A0A453QIJ7 (Uncharacterized protein); A0A453RK50 (Protein kinase domain-containing protein); A0A453SVS6 (Receptor-like serine/threonine-protein kinase); A0A453T3W7 (Protein kinase domain-containing protein)
Mixed, incl. Divergent subfamily of APPLE domains, and EGF-like calcium-binding, conserved site: A0A452XI07 (Uncharacterized protein); A0A452XZD5 (Receptor-like serine/threonine-protein kinase); A0A452ZUI5 (Protein kinase domain-containing protein); A0A453AKX1 (Protein kinase domain-containing protein); A0A453ATC2 (Protein kinase domain-containing protein); A0A453CF81 (Receptor-like serine/threonine-protein kinase); A0A453DC09 (Receptor-like serine/threonine-protein kinase); A0A453DJX9 (Protein kinase domain-containing protein); A0A453DJY9 (Protein kinase domain-containing protein); A0A453GVQ5 (Protein kinase domain-containing protein); A0A453GZH1 (Uncharacterized protein); A0A453H3Z3 (Receptor-like serine/threonine-protein kinase); A0A453HKW0 (Protein kinase domain-containing protein); A0A453IG18 (Receptor-like serine/threonine-protein kinase); A0A453JEZ5 (Protein kinase domain-containing protein); A0A453JFU6 (Protein kinase domain-containing protein); A0A453JGQ3 (Uncharacterized protein); A0A453JIY7 (Uncharacterized protein); A0A453LN14 (Receptor-like serine/threonine-protein kinase); A0A453LN58 (Protein kinase domain-containing protein); A0A453LYE0 (Uncharacterized protein); A0A453M3J8 (Protein kinase domain-containing protein); A0A453M4L0 (Uncharacterized protein); A0A453MHA7 (Protein kinase domain-containing protein); A0A453MI26 (Uncharacterized protein); A0A453MPD2 (Uncharacterized protein); A0A453MUM4 (Uncharacterized protein); A0A453MZF5 (Uncharacterized protein); A0A453NCW5 (Protein kinase domain-containing protein); A0A453Q648 (Protein kinase domain-containing protein); A0A453QD19 (Protein kinase domain-containing protein); A0A453QHW5 (Uncharacterized protein); A0A453QIJ7 (Uncharacterized protein); A0A453RK50 (Protein kinase domain-containing protein); A0A453T3W7 (Protein kinase domain-containing protein)
Mixed, incl. EGF domain, unclasssified subfamily, and Calcium-binding EGF-like domain: A0A452XI07 (Uncharacterized protein); A0A452XZD5 (Receptor-like serine/threonine-protein kinase); A0A452ZUI5 (Protein kinase domain-containing protein); A0A453AKX1 (Protein kinase domain-containing protein); A0A453ATC2 (Protein kinase domain-containing protein); A0A453DC09 (Receptor-like serine/threonine-protein kinase); A0A453DJY9 (Protein kinase domain-containing protein); A0A453GVQ5 (Protein kinase domain-containing protein); A0A453GZH1 (Uncharacterized protein); A0A453H3Z3 (Receptor-like serine/threonine-protein kinase); A0A453HKW0 (Protein kinase domain-containing protein); A0A453JEZ5 (Protein kinase domain-containing protein); A0A453JFU6 (Protein kinase domain-containing protein); A0A453JGQ3 (Uncharacterized protein); A0A453JIY7 (Uncharacterized protein); A0A453LN14 (Receptor-like serine/threonine-protein kinase); A0A453LN58 (Protein kinase domain-containing protein); A0A453M3J8 (Protein kinase domain-containing protein); A0A453M4L0 (Uncharacterized protein); A0A453MHA7 (Protein kinase domain-containing protein); A0A453MI26 (Uncharacterized protein); A0A453MPD2 (Uncharacterized protein); A0A453MUM4 (Uncharacterized protein); A0A453MZF5 (Uncharacterized protein); A0A453NCW5 (Protein kinase domain-containing protein); A0A453Q648 (Protein kinase domain-containing protein); A0A453RK50 (Protein kinase domain-containing protein); A0A453T3W7 (Protein kinase domain-containing protein)
Mixed, incl. Calcium-binding EGF-like domain, and D-mannose binding lectin: A0A452XI07 (Uncharacterized protein); A0A452XZD5 (Receptor-like serine/threonine-protein kinase); A0A452ZUI5 (Protein kinase domain-containing protein); A0A453AKX1 (Protein kinase domain-containing protein); A0A453ATC2 (Protein kinase domain-containing protein); A0A453DC09 (Receptor-like serine/threonine-protein kinase); A0A453DJY9 (Protein kinase domain-containing protein); A0A453GVQ5 (Protein kinase domain-containing protein); A0A453GZH1 (Uncharacterized protein); A0A453H3Z3 (Receptor-like serine/threonine-protein kinase); A0A453HKW0 (Protein kinase domain-containing protein); A0A453JFU6 (Protein kinase domain-containing protein); A0A453JGQ3 (Uncharacterized protein); A0A453JIY7 (Uncharacterized protein); A0A453LN14 (Receptor-like serine/threonine-protein kinase); A0A453LN58 (Protein kinase domain-containing protein); A0A453M4L0 (Uncharacterized protein); A0A453MHA7 (Protein kinase domain-containing protein); A0A453MPD2 (Uncharacterized protein); A0A453MZF5 (Uncharacterized protein); A0A453NCW5 (Protein kinase domain-containing protein); A0A453Q648 (Protein kinase domain-containing protein); A0A453T3W7 (Protein kinase domain-containing protein)
Mostly uncharacterized, incl. Growth factor receptor cysteine-rich domain superfamily, and D-mannose binding lectin: A0A452XI07 (Uncharacterized protein); A0A452XZD5 (Receptor-like serine/threonine-protein kinase); A0A453AKX1 (Protein kinase domain-containing protein); A0A453DC09 (Receptor-like serine/threonine-protein kinase); A0A453DJY9 (Protein kinase domain-containing protein); A0A453GVQ5 (Protein kinase domain-containing protein); A0A453GZH1 (Uncharacterized protein); A0A453HKW0 (Protein kinase domain-containing protein); A0A453JFU6 (Protein kinase domain-containing protein); A0A453JIY7 (Uncharacterized protein); A0A453LN14 (Receptor-like serine/threonine-protein kinase); A0A453LN58 (Protein kinase domain-containing protein); A0A453MHA7 (Protein kinase domain-containing protein); A0A453MZF5 (Uncharacterized protein); A0A453Q648 (Protein kinase domain-containing protein); A0A453T3W7 (Protein kinase domain-containing protein)
Mixed, incl. Legume lectin, beta chain, Mn/Ca-binding site, and Growth factor receptor cysteine-rich domain superfamily: A0A453DC09 (Receptor-like serine/threonine-protein kinase); A0A453DJY9 (Protein kinase domain-containing protein); A0A453GZH1 (Uncharacterized protein); A0A453HKW0 (Protein kinase domain-containing protein); A0A453LN58 (Protein kinase domain-containing protein); A0A453MHA7 (Protein kinase domain-containing protein); A0A453MZF5 (Uncharacterized protein); A0A453T3W7 (Protein kinase domain-containing protein)
Mixed, incl. D-mannose binding lectin, and EGF domain, unclasssified subfamily: A0A452XI07 (Uncharacterized protein); A0A452XZD5 (Receptor-like serine/threonine-protein kinase); A0A453GVQ5 (Protein kinase domain-containing protein); A0A453JFU6 (Protein kinase domain-containing protein); A0A453JIY7 (Uncharacterized protein); A0A453Q648 (Protein kinase domain-containing protein)
EGF domain, unclasssified subfamily, and Protein kinase domain: A0A453JEZ5 (Protein kinase domain-containing protein); A0A453M3J8 (Protein kinase domain-containing protein); A0A453MI26 (Uncharacterized protein); A0A453MUM4 (Uncharacterized protein); A0A453RK50 (Protein kinase domain-containing protein)
Mixed, incl. LysM domain, and Calmodulin binding protein, central domain: A0A453CF81 (Receptor-like serine/threonine-protein kinase); A0A453DJX9 (Protein kinase domain-containing protein); A0A453IG18 (Receptor-like serine/threonine-protein kinase); A0A453LYE0 (Uncharacterized protein); A0A453QD19 (Protein kinase domain-containing protein); A0A453QHW5 (Uncharacterized protein); A0A453QIJ7 (Uncharacterized protein)
aspartyl-tRNA aminoacylation, and glutamyl-tRNA(Gln) amidotransferase complex: A0A453E1V9 (AA_TRNA_LIGASE_II domain-containing protein); A0A453FUG8 (Amidase domain-containing protein); A0A453KGA0 (AA_TRNA_LIGASE_II domain-containing protein); GATB (Glutamyl-tRNA(Gln) amidotransferase subunit B, chloroplastic/mitochond); A0A453PN49 (TPR_REGION domain-containing protein)
Legume lectin, beta chain, Mn/Ca-binding site, and S-locus glycoprotein domain: A0A452ZI63 (Receptor-like serine/threonine-protein kinase); A0A453CI95 (Protein kinase domain-containing protein); A0A453EKY2 (Protein kinase domain-containing protein); A0A453MA96 (Protein kinase domain-containing protein); A0A453SVS6 (Receptor-like serine/threonine-protein kinase)
Expansin, and Peroxidase, active site: A0A453EQP9 (Expansin); A0A453HNE4 (Peroxidase); A0A453HNY4 (Peroxidase); A0A453N8T1 (Protein kinase domain-containing protein); A0A453N8W7 (Protein kinase domain-containing protein); A0A453PKA8 (Expansin)
Mixed, incl. Negative regulation of response to salt stress, and AGC-kinase, C-terminal: A0A453BC58 (Protein kinase domain-containing protein); A0A453BN89 (Protein kinase domain-containing protein); A0A453CA39 (Uncharacterized protein); A0A453CG20 (Protein kinase domain-containing protein); A0A453E4S9 (Protein kinase domain-containing protein); A0A453F2L2 (Protein kinase domain-containing protein); A0A453P1G0 (Protein kinase domain-containing protein)
Proline-rich receptor-like protein kinase PERK1-13-like, and SPARK domain: A0A452Y702 (Protein kinase domain-containing protein); A0A453BLE5 (Uncharacterized protein); A0A453EHL8 (Protein kinase domain-containing protein); A0A453G740 (Protein kinase domain-containing protein); A0A453G8V5 (Aa_trans domain-containing protein)
Legume lectin, beta chain, Mn/Ca-binding site, and Major pollen allergen Lol pI: A0A453A360 (Protein kinase domain-containing protein); A0A453F935 (Uncharacterized protein); A0A453FCM5 (Uncharacterized protein); A0A453J9V0 (Uncharacterized protein); A0A453S133 (Protein kinase domain-containing protein)
Mixed, incl. Receptor serine/threonine kinase binding, and Alternative oxidase: A0A452Z496 (Protein kinase domain-containing protein); A0A453FKM4 (Protein kinase domain-containing protein); A0A453HGC2 (Protein kinase domain-containing protein); A0A453LUG4 (Protein kinase domain-containing protein); A0A453PCG1 (Ubiquinol oxidase); A0A453QVQ9 (Protein kinase domain-containing protein)
Mixed, incl. Protein MAINTENANCE OF MERISTEMS-like, and Rust resistance kinase Lr10: A0A452ZLK1 (Protein kinase domain-containing protein); A0A453A9I8 (Protein kinase domain-containing protein); A0A453AKC5 (PMD domain-containing protein); A0A453DUT4 (Protein kinase domain-containing protein); A0A453MNG1 (PMD domain-containing protein); A0A453TB94 (Protein kinase domain-containing protein)
Mixed, incl. CTP synthase activity, and Sigma factor activity: A0A452YZH5 (PCRF domain-containing protein); A0A452ZKJ1 (Uncharacterized protein); A0A452ZZ32 (CTP synthase); A0A453A230 (Uncharacterized protein); A0A453A257 (CTP synthase); A0A453DMG0 (Uncharacterized protein); A0A453DZJ7 (Uncharacterized protein); A0A453ESY9 (Uncharacterized protein); A0A453FAV6 (Uncharacterized protein); A0A453FIT9 (Tr-type G domain-containing protein); A0A453G779 (RF_PROK_I domain-containing protein); A0A453GKN5 (Uncharacterized protein); A0A453HWQ3 (Uncharacterized protein); A0A453I0V1 (RNA polymerase sigma factor); A0A453I941 (PCRF domain-containing protein); A0A453IEB2 (RNA polymerase sigma factor); A0A453J828 (Uncharacterized protein); A0A453JZ85 (CTP synthase); A0A453L6H6 (NAC domain-containing protein); A0A453LNW7 (Uncharacterized protein); A0A453LXL1 (OBG-type G domain-containing protein); A0A453MK54 (RNA polymerase sigma factor); A0A453NXE1 (Tr-type G domain-containing protein); A0A453QLE0 (Translation factor GUF1 homolog, mitochondrial); A0A453QWN4 (Str_synth domain-containing protein); A0A453R2T8 (Uncharacterized protein)
Mixed, incl. CTP synthase activity, and Sigma factor activity: A0A452YZH5 (PCRF domain-containing protein); A0A452ZZ32 (CTP synthase); A0A453A230 (Uncharacterized protein); A0A453A257 (CTP synthase); A0A453DMG0 (Uncharacterized protein); A0A453DZJ7 (Uncharacterized protein); A0A453ESY9 (Uncharacterized protein); A0A453FIT9 (Tr-type G domain-containing protein); A0A453G779 (RF_PROK_I domain-containing protein); A0A453GKN5 (Uncharacterized protein); A0A453HWQ3 (Uncharacterized protein); A0A453I0V1 (RNA polymerase sigma factor); A0A453I941 (PCRF domain-containing protein); A0A453IEB2 (RNA polymerase sigma factor); A0A453JZ85 (CTP synthase); A0A453L6H6 (NAC domain-containing protein); A0A453LNW7 (Uncharacterized protein); A0A453MK54 (RNA polymerase sigma factor); A0A453NXE1 (Tr-type G domain-containing protein); A0A453QLE0 (Translation factor GUF1 homolog, mitochondrial); A0A453QWN4 (Str_synth domain-containing protein)
Mixed, incl. GTP-binding protein BipA, and CTP synthase activity: A0A452ZZ32 (CTP synthase); A0A453DZJ7 (Uncharacterized protein); A0A453ESY9 (Uncharacterized protein); A0A453FIT9 (Tr-type G domain-containing protein); A0A453G779 (RF_PROK_I domain-containing protein); A0A453I941 (PCRF domain-containing protein); A0A453JZ85 (CTP synthase); A0A453L6H6 (NAC domain-containing protein); A0A453NXE1 (Tr-type G domain-containing protein); A0A453QLE0 (Translation factor GUF1 homolog, mitochondrial); A0A453QWN4 (Str_synth domain-containing protein)
Mixed, incl. Aquaporin transporter, and Protein phosphatase 2C family: A0A452XE97 (Uncharacterized protein); A0A452YVF8 (Uncharacterized protein); A0A452YXY9 (PPM-type phosphatase domain-containing protein); A0A452Z2S0 (Peptide-methionine (R)-S-oxide reductase); A0A453ADX0 (Uncharacterized protein); A0A453AFD5 (Uncharacterized protein); A0A453CBV6 (PPM-type phosphatase domain-containing protein); A0A453CG91 (Uncharacterized protein); A0A453CNE8 (Uncharacterized protein); A0A453CYD1 (PPM-type phosphatase domain-containing protein); A0A453DP02 (Arm_2 domain-containing protein); A0A453E4D6 (Protein phosphatase); A0A453EIC6 (Uncharacterized protein); A0A453EID0 (Uncharacterized protein); A0A453EX78 (PPM-type phosphatase domain-containing protein); A0A453G2Y8 (Uncharacterized protein); A0A453G7T3 (F-box domain-containing protein); A0A453GCW1 (Uncharacterized protein); A0A453HZW4 (PPM-type phosphatase domain-containing protein); A0A453I243 (Uncharacterized protein); A0A453J3T7 (PPM-type phosphatase domain-containing protein); A0A453J8T6 (Uncharacterized protein); A0A453JCB1 (PPM-type phosphatase domain-containing protein); A0A453JWD4 (PPM-type phosphatase domain-containing protein); A0A453K0T0 (Uncharacterized protein); A0A453K109 (Uncharacterized protein); A0A453KYP8 (Uncharacterized protein); A0A453KZ09 (Uncharacterized protein); A0A453KZB8 (PPM-type phosphatase domain-containing protein); A0A453LEB6 (RING-type E3 ubiquitin transferase); A0A453LH65 (Uncharacterized protein); A0A453LU25 (COR domain-containing protein); A0A453M085 (Uncharacterized protein); A0A453MJJ3 (Uncharacterized protein); A0A453MNT0 (Uncharacterized protein); A0A453N431 (Uncharacterized protein); A0A453N870 (Uncharacterized protein); A0A453NPY5 (Uncharacterized protein); A0A453NUP7 (PPM-type phosphatase domain-containing protein); A0A453P7R4 (Uncharacterized protein); A0A453PHI6 (RING-type E3 ubiquitin transferase); A0A453PK02 (Uncharacterized protein); A0A453QZX3 (Uncharacterized protein); A0A453R7C9 (Uncharacterized protein); A0A453R7S6 (Uncharacterized protein); A0A453RYH9 (Uncharacterized protein); A0A453S7N8 (Uncharacterized protein); A0A453STC9 (Uncharacterized protein); A0A453T7S8 (PPM-type phosphatase domain-containing protein); A0A453TBR3 (Uncharacterized protein)
Mixed, incl. Aquaporin transporter, and Protein phosphatase 2C family: A0A452YVF8 (Uncharacterized protein); A0A452YXY9 (PPM-type phosphatase domain-containing protein); A0A452Z2S0 (Peptide-methionine (R)-S-oxide reductase); A0A453ADX0 (Uncharacterized protein); A0A453AFD5 (Uncharacterized protein); A0A453CBV6 (PPM-type phosphatase domain-containing protein); A0A453CNE8 (Uncharacterized protein); A0A453CYD1 (PPM-type phosphatase domain-containing protein); A0A453DP02 (Arm_2 domain-containing protein); A0A453E4D6 (Protein phosphatase); A0A453EIC6 (Uncharacterized protein); A0A453EID0 (Uncharacterized protein); A0A453EX78 (PPM-type phosphatase domain-containing protein); A0A453G2Y8 (Uncharacterized protein); A0A453G7T3 (F-box domain-containing protein); A0A453GCW1 (Uncharacterized protein); A0A453HZW4 (PPM-type phosphatase domain-containing protein); A0A453J3T7 (PPM-type phosphatase domain-containing protein); A0A453J8T6 (Uncharacterized protein); A0A453JCB1 (PPM-type phosphatase domain-containing protein); A0A453JWD4 (PPM-type phosphatase domain-containing protein); A0A453K0T0 (Uncharacterized protein); A0A453K109 (Uncharacterized protein); A0A453KYP8 (Uncharacterized protein); A0A453KZ09 (Uncharacterized protein); A0A453KZB8 (PPM-type phosphatase domain-containing protein); A0A453LEB6 (RING-type E3 ubiquitin transferase); A0A453LH65 (Uncharacterized protein); A0A453LU25 (COR domain-containing protein); A0A453M085 (Uncharacterized protein); A0A453MJJ3 (Uncharacterized protein); A0A453MNT0 (Uncharacterized protein); A0A453N431 (Uncharacterized protein); A0A453NPY5 (Uncharacterized protein); A0A453NUP7 (PPM-type phosphatase domain-containing protein); A0A453P7R4 (Uncharacterized protein); A0A453PHI6 (RING-type E3 ubiquitin transferase); A0A453PK02 (Uncharacterized protein); A0A453R7C9 (Uncharacterized protein); A0A453R7S6 (Uncharacterized protein); A0A453RYH9 (Uncharacterized protein); A0A453S7N8 (Uncharacterized protein); A0A453STC9 (Uncharacterized protein); A0A453T7S8 (PPM-type phosphatase domain-containing protein); A0A453TBR3 (Uncharacterized protein)
Mixed, incl. Elongation factor 4, and Peptide chain release factor 2: A0A453DZJ7 (Uncharacterized protein); A0A453ESY9 (Uncharacterized protein); A0A453I941 (PCRF domain-containing protein); A0A453L6H6 (NAC domain-containing protein); A0A453QLE0 (Translation factor GUF1 homolog, mitochondrial)
Mixed, incl. Aquaporin transporter, and Protein phosphatase 2C family: A0A452YVF8 (Uncharacterized protein); A0A452YXY9 (PPM-type phosphatase domain-containing protein); A0A452Z2S0 (Peptide-methionine (R)-S-oxide reductase); A0A453ADX0 (Uncharacterized protein); A0A453CBV6 (PPM-type phosphatase domain-containing protein); A0A453CNE8 (Uncharacterized protein); A0A453CYD1 (PPM-type phosphatase domain-containing protein); A0A453DP02 (Arm_2 domain-containing protein); A0A453E4D6 (Protein phosphatase); A0A453EX78 (PPM-type phosphatase domain-containing protein); A0A453G2Y8 (Uncharacterized protein); A0A453G7T3 (F-box domain-containing protein); A0A453GCW1 (Uncharacterized protein); A0A453HZW4 (PPM-type phosphatase domain-containing protein); A0A453J3T7 (PPM-type phosphatase domain-containing protein); A0A453J8T6 (Uncharacterized protein); A0A453JCB1 (PPM-type phosphatase domain-containing protein); A0A453JWD4 (PPM-type phosphatase domain-containing protein); A0A453K0T0 (Uncharacterized protein); A0A453K109 (Uncharacterized protein); A0A453KYP8 (Uncharacterized protein); A0A453KZ09 (Uncharacterized protein); A0A453KZB8 (PPM-type phosphatase domain-containing protein); A0A453LEB6 (RING-type E3 ubiquitin transferase); A0A453LH65 (Uncharacterized protein); A0A453LU25 (COR domain-containing protein); A0A453MJJ3 (Uncharacterized protein); A0A453N431 (Uncharacterized protein); A0A453NPY5 (Uncharacterized protein); A0A453NUP7 (PPM-type phosphatase domain-containing protein); A0A453P7R4 (Uncharacterized protein); A0A453PHI6 (RING-type E3 ubiquitin transferase); A0A453PK02 (Uncharacterized protein); A0A453R7C9 (Uncharacterized protein); A0A453R7S6 (Uncharacterized protein); A0A453RYH9 (Uncharacterized protein); A0A453S7N8 (Uncharacterized protein); A0A453STC9 (Uncharacterized protein); A0A453T7S8 (PPM-type phosphatase domain-containing protein); A0A453TBR3 (Uncharacterized protein)
